MapMan bin: Multi-process regulation > pyrophosphate homeostasis
Species: Hordeum vulgare
Database: MapMan bin assignment (PLAZA 5.0)
Identifier: 27.6
Parent bin: Multi-process regulation
Child terms with annotated genes: Multi-process regulation > pyrophosphate homeostasis > cytosolic pyrophosphatase (7); Multi-process regulation > pyrophosphate homeostasis > plastidial pyrophosphatase (1); Multi-process regulation > pyrophosphate homeostasis > proton-translocating pyrophosphatase (VHP1) (4)

Multi-process regulation > pyrophosphate homeostasis > cytosolic pyrophosphatase (7):
- Horvu_MOREX_1H01G042000
- Horvu_MOREX_1H01G482100
- Horvu_MOREX_1H01G486100
- Horvu_MOREX_2H01G780500
- Horvu_MOREX_3H01G716600
- Horvu_MOREX_3H01G717000
- Horvu_MOREX_6H01G416500

Multi-process regulation > pyrophosphate homeostasis > plastidial pyrophosphatase (1):
Horvu_MOREX_6H01G501900

Multi-process regulation > pyrophosphate homeostasis > proton-translocating pyrophosphatase (VHP1) (4):
Horvu_MOREX_7H01G155700 Horvu_MOREX_1H01G151500 Horvu_MOREX_1H01G387800 Horvu_MOREX_7H01G694100
